Organism: Amborella trichopoda
Source: MapMan bin assignment (PLAZA 5.0)

Genes assigned to this bin (3):
- ATR0022G022
- ATR0693G229
- ATR0582G116

MapMan bin: Phytohormone action > auxin > perception and signal transduction > substrate adaptor of SCF ubiquitin ligase (TIR1/AFB)
Identifier: 11.2.2.1
Parent bin: Phytohormone action > auxin > perception and signal transduction
